Organism: Lineolata rhizophorae. Proteins placed by automatic annotation (unreviewed entries).

Sub-pathway: isopentenyl diphosphate from (R)-mevalonate
Step 1 of 3: mevalonate kinase (EC 2.7.1.36). Genes: BDY21DRAFT_286933 (A0A6A6NXZ0)
  (R)-mevalonate + ATP = (R)-5-phosphomevalonate + ADP + H(+) [RHEA:17065]
Step 2 of 3: phosphomevalonate kinase (EC 2.7.4.2). Genes: BDY21DRAFT_369064 (A0A6A6PAI6)
  (R)-5-phosphomevalonate + ATP = (R)-5-diphosphomevalonate + ADP [RHEA:16341]
Step 3 of 3: diphosphomevalonate decarboxylase (EC 4.1.1.33). Genes: BDY21DRAFT_314011 (A0A6A6PBY6)
  (R)-5-diphosphomevalonate + ATP = isopentenyl diphosphate + ADP + CO2 + phosphate [RHEA:23732]

Not placed at a step:
Other members. Genes: BDY21DRAFT_373996 (A0A6A6NRJ8)

Pathway: isopentenyl diphosphate biosynthesis via mevalonate pathway (isoprenoid biosynthesis) in Lineolata rhizophorae.
